Pentose phosphate pathway in Bacteroides fragilis ERR2230137
Subsystem of AGORA2 Bacteroides fragilis ERR2230137, a genome-scale metabolic model of Bacteroides fragilis ERR2230137, version 2.01. It holds 18 reactions and 19 genes.

- ATP + 2-deoxy-D-ribose → 2-deoxy-D-ribose 5-phosphate(2-) + ADP + H+ in the cytosol. Deoxyribokinase (EC 2.7.1.15), encoded by ERR2230137.contigs.RAST.CDS.2216.
- 2-deoxy-D-ribose 5-phosphate(2-) ⇌ Acetaldehyde + Glyceraldehyde 3-phosphate in the cytosol. 2-Deoxy-D-ribose-5-phosphate acetaldehyde-lyase (EC 4.1.2.4), encoded by ERR2230137.contigs.RAST.CDS.186.
- Glyceraldehyde 3-phosphate + Sedoheptulose 7-phosphate ⇌ D-Erythrose 4-phosphate + D-Fructose 6-phosphate in the cytosol. Transaldolase (EC 2.2.1.2), encoded by ERR2230137.contigs.RAST.CDS.1639.
- Sedoheptulose 1,7-bisphosphate ⇌ Dihydroxyacetone phosphate + D-Erythrose 4-phosphate in the cytosol. Sedoheptulose 1,7-bisphosphate D-glyceraldehyde-3-phosphate-lyase (EC 4.1.2.13), encoded by ERR2230137.contigs.RAST.CDS.2608 or (ERR2230137.contigs.RAST.CDS.4439 or ERR2230137.contigs.RAST.CDS.1631).
- D-Erythrose 4-phosphate + D-xylulose 5-phosphate(2-) ⇌ D-Fructose 6-phosphate + Glyceraldehyde 3-phosphate in the cytosol. Transketolase (EC 2.2.1.1), encoded by ERR2230137.contigs.RAST.CDS.1248.
- alpha-D-Ribose 5-phosphate + D-xylulose 5-phosphate(2-) ⇌ Glyceraldehyde 3-phosphate + Sedoheptulose 7-phosphate in the cytosol. Transketolase (EC 2.2.1.1), encoded by ERR2230137.contigs.RAST.CDS.1248.
- ATP + Sedoheptulose 7-phosphate → ADP + H+ + Sedoheptulose 1,7-bisphosphate in the cytosol. ATPSedoheptulose 7-phosphate 1-phosphotransferase (EC 2.7.1.11), encoded by ERR2230137.contigs.RAST.CDS.4705 or ERR2230137.contigs.RAST.CDS.4435 or ERR2230137.contigs.RAST.CDS.3554.
- 2-Dehydro-3-deoxy-D-gluconate 6-phosphate → Glyceraldehyde 3-phosphate + Pyruvate in the cytosol. 2-dehydro-3-deoxy-phosphogluconate aldolase (EC 4.1.2.14), no gene assigned.
- beta-D-glucose 6-phosphate + NADP+ ⇌ 6-phospho-D-glucono-1,5-lactone + H+ + NADPH in the cytosol. beta-D-Glucose-6-phosphateNADP+ 1-oxoreductase (EC 1.1.1.49), encoded by ERR2230137.contigs.RAST.CDS.429.
- 6-phospho-D-glucono-1,5-lactone + H2O → 6-Phospho-D-gluconate + H+ in the cytosol. 6-Phosphogluconolactonase (EC 3.1.1.31), encoded by ERR2230137.contigs.RAST.CDS.430 or ERR2230137.contigs.RAST.CDS.4460.
- 6-Phospho-D-gluconate + NADP+ → CO2 + NADPH + D-ribulose 5-phosphate(2-) in the cytosol. Phosphogluconate Dehydrogenase (EC 1.1.1.351, 1.1.1.44), encoded by ERR2230137.contigs.RAST.CDS.428.
- D-ribulose 5-phosphate(2-) ⇌ D-xylulose 5-phosphate(2-) in the cytosol. Ribulose 5-Phosphate 3-Epimerase (EC 5.1.3.1), encoded by ERR2230137.contigs.RAST.CDS.3417.
- alpha-D-Ribose 5-phosphate ⇌ D-ribulose 5-phosphate(2-) in the cytosol. Ribose-5-Phosphate Isomerase (EC 5.3.1.6), encoded by ERR2230137.contigs.RAST.CDS.3622 or ERR2230137.contigs.RAST.CDS.1247.
- 6-Phospho-D-gluconate + NAD+ → CO2 + NADH + D-ribulose 5-phosphate(2-) in the cytosol. phosphogluconate dehydrogenase, NAD-dependent, encoded by ERR2230137.contigs.RAST.CDS.428.
- D-Glucose 6-phosphate + NADP+ → 6-phospho-D-glucono-1,5-lactone + H+ + NADPH in the cytosol. glucose 6-phosphate dehydrogenase, encoded by ERR2230137.contigs.RAST.CDS.429.
- ATP + D-ribose → ADP + H+ + alpha-D-Ribose 5-phosphate in the cytosol. Ribokinase (EC 2.7.1.15), encoded by ERR2230137.contigs.RAST.CDS.2216.
- ATP + alpha-D-Ribose 5-phosphate ⇌ AMP + H+ + 5-Phospho-alpha-D-ribose 1-diphosphate in the cytosol. Phosphoribosylpyrophosphate Synthetase (EC 2.7.6.1), encoded by ERR2230137.contigs.RAST.CDS.3937.
- ATP + D-xylulose → ADP + H+ + D-xylulose 5-phosphate(2-) in the cytosol. Xylulokinase (EC 2.7.1.17), encoded by ERR2230137.contigs.RAST.CDS.3908.

Genes: ERR2230137.contigs.RAST.CDS.2216, ERR2230137.contigs.RAST.CDS.186, ERR2230137.contigs.RAST.CDS.2608, ERR2230137.contigs.RAST.CDS.4439, ERR2230137.contigs.RAST.CDS.1631, ERR2230137.contigs.RAST.CDS.429, ERR2230137.contigs.RAST.CDS.428, ERR2230137.contigs.RAST.CDS.4705, ERR2230137.contigs.RAST.CDS.4435, ERR2230137.contigs.RAST.CDS.3554, ERR2230137.contigs.RAST.CDS.430, ERR2230137.contigs.RAST.CDS.4460, ERR2230137.contigs.RAST.CDS.3937, ERR2230137.contigs.RAST.CDS.3417, ERR2230137.contigs.RAST.CDS.3622, ERR2230137.contigs.RAST.CDS.1247, ERR2230137.contigs.RAST.CDS.1639, ERR2230137.contigs.RAST.CDS.1248, ERR2230137.contigs.RAST.CDS.3908